# Cell wall organisation > cellulose > cellulose synthase complex (CSC) > microtubule-dependent CSC insertion > matrix polysaccharide-trafficking kinesin (FRA)

Organism: Lupinus albus
Source: MapMan bin assignment (PLAZA 5.0)

Genes assigned to this bin (4):
- Lalb_Chr05g0226211
- Lalb_Chr11g0062681
- Lalb_Chr14g0368511
- Lalb_Chr23g0267251

Identifier: 21.1.1.4.4
Parent bin: Cell wall organisation > cellulose > cellulose synthase complex (CSC) > microtubule-dependent CSC insertion
